# Cyanoamino acid metabolism - Sphingobium yanoikuyae
KEGG pathway sya00460
Organism: Sphingobium yanoikuyae (Prokaryotes > Bacteria > Alphaproteobacteria > Sphingobium)
Projected from a reference pathway through KEGG orthologs, so not all of it need apply to this organism.
Class: Metabolism > Metabolism of other amino acids

Reactions
  L-Asparagine => L-Aspartate. L-Asparagine + H2O <=> L-Aspartate + Ammonia (R00485, EC 3.5.1.1). Catalysed by L-asparaginase: A6768_02260.
  3-Cyano-L-alanine => gamma-Glutamyl-beta-cyanoalanine. 3-Cyano-L-alanine + L-Glutamate <=> gamma-Glutamyl-beta-cyanoalanine + H2O (R03970, EC 2.3.2.2). Catalysed by gamma-glutamyltranspeptidase / glutathione hydrolase: A6768_06535, A6768_06545, ggt (A6768_21915).
  3-Aminopropiononitrile => gamma-Glutamyl-beta-aminopropiononitrile. 3-Aminopropiononitrile + L-Glutamate <=> gamma-Glutamyl-beta-aminopropiononitrile + H2O (R03971, EC 2.3.2.2). Catalysed by gamma-glutamyltranspeptidase / glutathione hydrolase: A6768_06535, A6768_06545, ggt.
  Dhurrin => (S)-4-Hydroxymandelonitrile. Dhurrin + H2O <=> (S)-4-Hydroxymandelonitrile + beta-D-Glucose (R10035, EC 3.2.1.21). Catalysed by beta-glucosidase: A6768_03480, A6768_03485, A6768_07030, A6768_12835, A6768_25620; beta-glucosidase: A6768_17280, A6768_17440.
  Glycine <=> L-Serine. 5,10-Methylenetetrahydrofolate + Glycine + H2O <=> Tetrahydrofolate + L-Serine (R00945, EC 2.1.2.1). Catalysed by glycine hydroxymethyltransferase: glyA (A6768_04300).
  Prunasin => Mandelonitrile. Prunasin + H2O <=> Mandelonitrile + D-Glucose (R02558, EC 3.2.1.21). Catalysed by beta-glucosidase: A6768_03480, A6768_03485, A6768_07030, A6768_12835, A6768_25620; beta-glucosidase: A6768_17280, A6768_17440.
  Amygdalin => Prunasin. Prunasin + D-Glucose <=> Amygdalin + H2O (R02985, EC 3.2.1.21). Catalysed by beta-glucosidase: A6768_03480, A6768_03485, A6768_07030, A6768_12835, A6768_25620; beta-glucosidase: A6768_17280, A6768_17440.
  Lotaustralin => (2R)-2-Hydroxy-2-methylbutanenitrile. Lotaustralin + H2O <=> (2R)-2-Hydroxy-2-methylbutanenitrile + beta-D-Glucose (R10039, EC 3.2.1.21). Catalysed by beta-glucosidase: A6768_03480, A6768_03485, A6768_07030, A6768_12835, A6768_25620; beta-glucosidase: A6768_17280, A6768_17440.
  Linamarin => Acetone cyanohydrin. Linamarin + H2O <=> Acetone cyanohydrin + beta-D-Glucose (R10040, EC 3.2.1.21). Catalysed by beta-glucosidase: A6768_03480, A6768_03485, A6768_07030, A6768_12835, A6768_25620; beta-glucosidase: A6768_17280, A6768_17440.

Compounds on the reference map, across all species
Ammonia; Glycine; L-Aspartate; L-Serine; L-Phenylalanine; L-Tyrosine; L-Cysteine; L-Asparagine; L-Valine; Glutamate; L-Isoleucine; Formamide; Mandelonitrile; Prunasin; Hydrogen cyanide; Alanine; Linamarin; 3-Cyano-L-alanine; Acetone cyanohydrin; N-Hydroxy-L-tyrosine; (E)-2-Methylpropanal oxime; (S)-4-Hydroxymandelonitrile; (E)-4-Hydroxyphenylacetaldoxime; Dhurrin; 3-Aminopropiononitrile; gamma-Glutamyl-beta-cyanoalanine; alpha-Aminopropiononitrile; gamma-Amino-gamma-cyanobutanoate; gamma-Glutamyl-beta-aminopropiononitrile; Amygdalin; Lotaustralin; N,N-Dihydroxy-L-tyrosine; Phenylacetonitrile; (Z)-Phenylacetaldehyde oxime; (2R)-2-Hydroxy-2-methylbutanenitrile; (E)-2-Methylbutanal oxime; N-Hydroxy-L-phenylalanine; (E)-Phenylacetaldoxime; N,N-Dihydroxy-L-phenylalanine; N-Hydroxy-L-isoleucine; N,N-Dihydroxy-L-isoleucine; (Z)-2-Methylbutanal oxime; N-Hydroxy-L-valine; N,N-Dihydroxy-L-valine; (Z)-2-Methylpropanal oxime

Related pathways
  Alanine, aspartate and glutamate metabolism; Glycine, serine and threonine metabolism; Cysteine and methionine metabolism; Valine, leucine and isoleucine biosynthesis; Tyrosine metabolism; Phenylalanine metabolism; beta-Alanine metabolism; Selenocompound metabolism; D-Amino acid metabolism; Glutathione metabolism; Nitrogen metabolism
